Organism: Pseudidiomarina planktonica. Proteins placed by automatic annotation (unreviewed entries).

Sub-pathway: UDP-N-acetyl-alpha-D-glucosamine from N-acetyl-alpha-D-glucosamine 1-phosphate
Step 1 of 1: UDP-N-acetylglucosamine diphosphorylase (EC 2.7.7.23); glucosamine-1-phosphate N-acetyltransferase (EC 2.3.1.157). Genes: glmU (SAMN06297229_0042, A0A1Y6E5U6)
  N-acetyl-alpha-D-glucosamine 1-phosphate + UTP + H(+) = UDP-N-acetyl-alpha-D-glucosamine + diphosphate [RHEA:13509]
  alpha-D-glucosamine 1-phosphate + acetyl-CoA = N-acetyl-alpha-D-glucosamine 1-phosphate + CoA + H(+) [RHEA:13725]

Pathway: UDP-N-acetyl-alpha-D-glucosamine biosynthesis (nucleotide-sugar biosynthesis) in Pseudidiomarina planktonica.
